Monobactam biosynthesis - Schlesneria sp. DSM 10557
KEGG pathway schl00261
Organism: Schlesneria sp. DSM 10557 (Prokaryotes > Bacteria > Planctomycetota > Schlesneria)
The steps and any description are KEGG's general ones. This genome's genes are matched to them by orthology.
Only part of this genome's gene assignments is listed here.
Class: Metabolism > Biosynthesis of other secondary metabolites

Monobactams are beta-lactam antibiotics containing a monocyclic beta-lactam nucleus, which is structurally different from penicillin and cephalosporin core structures with another fused ring. This diagram shows biosynthesis of nocardicin A, a naturally occurring monobactam, via the pentapeptide formed by condensation of L-4-hydroxyphenylglycine (L-pHPG), L-arginine and L-serine. Other naturally occurring monobactams are also shown but the biosynthetic pathway is not yet fully characterized. Sulfazecin and other 3-aminomonobactamic acid derivatives are derived from serine or threonine, and tabtoxinine-beta-lactam is a phytotoxin. Aztreonam, a synthetic monobactam originally isolated as SQ 26,180 from Chromobacterium violaceum, is the first clinically used monobactam.

## Reactions
  (2S,4S)-4-Hydroxy-2,3,4,5-tetrahydrodipicolinate => 2,3,4,5-Tetrahydrodipicolinate. 2,3,4,5-Tetrahydrodipicolinate + NAD+ + H2O <=> (2S,4S)-4-Hydroxy-2,3,4,5-tetrahydrodipicolinate + NADH + H+ (R04198, EC 1.17.1.8). Catalysed by 4-hydroxy-tetrahydrodipicolinate reductase: dapB (QJS52_20235).
  (2S,4S)-4-Hydroxy-2,3,4,5-tetrahydrodipicolinate => 2,3,4,5-Tetrahydrodipicolinate. 2,3,4,5-Tetrahydrodipicolinate + NADP+ + H2O <=> (2S,4S)-4-Hydroxy-2,3,4,5-tetrahydrodipicolinate + NADPH + H+ (R04199, EC 1.17.1.8). Catalysed by 4-hydroxy-tetrahydrodipicolinate reductase: dapB.

## Other genes on the map
  QJS52_17940: aspartate-semialdehyde dehydrogenase [K00133; EC 1.2.1.11]
